16bestgem Fucus serratus MALE: folate transformations II
Organism: Fucus serratus
9 reactions and 34 genes.

1. 5-Formyltetrahydrofolate cyclo-ligase (ADP-forming) (5-FORMYL-THF-CYCLO-LIGASE-RXN)
   a (6S)-5-formyltetrahydrofolate + ATP → a 5,10-methenyltetrahydrofolate + ADP + phosphate  (cytosol)
   Genes: (F_serratus_M_contig5_14796_1) or (F_serratus_M_contig31_10016_1)

2. 5,10-Methenyltetrahydrofolate 5-hydrolase(decyclizing) (METHENYLTHFCYCLOHYDRO-RXN)
   a 5,10-methenyltetrahydrofolate + H2O ⇌ an N10-formyltetrahydrofolate + H+  (cytosol)
   Genes: (F_serratus_M_contig1096_875_1) or (F_serratus_M_contig453_13758_1) or (F_serratus_M_contig1252_1904_1) or (F_serratus_M_contig40_12451_1) or (F_serratus_M_contig40_12451_1 and F_serratus_M_contig1096_875_1 and F_serratus_M_contig1252_1904_1) or (F_serratus_M_contig569_16031_1)

3. 5,10-methylenetetrahydrofolate:NADP+ oxidoreductase (METHYLENETHFDEHYDROG-NADP-RXN)
   a 5,10-methylenetetrahydrofolate + NADP+ ⇌ a 5,10-methenyltetrahydrofolate + NADPH  (cytosol)
   Genes: (F_serratus_M_contig1096_875_1) or (F_serratus_M_contig453_13758_1) or (F_serratus_M_contig1252_1904_1) or (F_serratus_M_contig40_12451_1) or (F_serratus_M_contig40_12451_1 and F_serratus_M_contig1096_875_1 and F_serratus_M_contig1252_1904_1) or (F_serratus_M_contig1701_4538_1 and F_serratus_M_contig4594_13886_1) or (F_serratus_M_contig4077_12607_1 and F_serratus_M_contig3246_10441_1) or (F_serratus_M_contig569_16031_1)

4. 5-Methyltetrahydrofolate:L-homocysteine S-methyltransferase (HOMOCYSMETB12-RXN)
   a 5-methyltetrahydrofolate + L-homocysteine → L-methionine + a tetrahydrofolate  (cytosol)
   Genes: (F_serratus_M_contig326_10472_1 and F_serratus_M_contig6186_16981_1) or (F_serratus_M_contig1837_5165_1)

5. Formate:tetrahydrofolate ligase (ADP-forming) (FORMATETHFLIG-RXN)
   a tetrahydrofolate + ATP + formate → an N10-formyltetrahydrofolate + ADP + phosphate  (cytosol)
   Genes: (F_serratus_M_contig40_12451_1 and F_serratus_M_contig1096_875_1 and F_serratus_M_contig1252_1904_1) or (F_serratus_M_contig453_13758_1) or (F_serratus_M_contig569_16031_1) or (F_serratus_M_contig1096_875_1)

6. glycine synthase (GCVMULTI-RXN)
   glycine + a tetrahydrofolate + NAD+ ⇌ a 5,10-methylenetetrahydrofolate + ammonium + CO2 + NADH  (cytosol)
   Genes: (F_serratus_M_contig2010_6058_1) or (F_serratus_M_contig2010_6057_1) or (F_serratus_M_contig27_8677_1) or (F_serratus_M_contig137_2726_1)

7. 5,10-Methylenetetrahydrofolate:glycine hydroxymethyltransferase (GLYOHMETRANS-RXN)
   L-serine + a tetrahydrofolate ⇌ glycine + a 5,10-methylenetetrahydrofolate + H2O  (cytosol)
   Genes: (F_serratus_M_contig12_1544_1) or (F_serratus_M_contig2415_7685_1) or (F_serratus_M_contig848_19859_1) or (F_serratus_M_contig2415_7685_1 and F_serratus_M_contig4766_14293_1 and F_serratus_M_contig2821_9095_1) or (F_serratus_M_contig4766_14293_1 and F_serratus_M_contig2821_9095_1)

8. 5,10-Methylenetetrahydrofolate:dUMP C-methyltransferase (THYMIDYLATESYN-RXN)
   a 5,10-methylenetetrahydrofolate + dUMP → dTMP + a 7,8-dihydrofolate  (cytosol)
   Genes: (F_serratus_M_contig31_10015_1) or (F_serratus_M_contig2328_7320_1) or (F_serratus_M_contig408_12617_1) or (F_serratus_M_contig2391_7588_1 and F_serratus_M_contig2391_7589_1) or (F_serratus_M_contig449_13634_1) or (F_serratus_M_contig802_19426_1) or (F_serratus_M_contig524_15284_1)

9. 5,6,7,8-Tetrahydrofolate:NADP+ oxidoreductase (DIHYDROFOLATEREDUCT-RXN)
   a 7,8-dihydrofolate + NADPH + H+ → a tetrahydrofolate + NADP+  (cytosol)
   Genes: (F_serratus_M_contig31_10015_1) or (F_serratus_M_contig408_12617_1) or (F_serratus_M_contig55_15716_1) or (F_serratus_M_contig802_19426_1) or (F_serratus_M_contig121_1652_1) or (F_serratus_M_contig1583_3889_1)

Genes: F_serratus_M_contig5_14796_1, F_serratus_M_contig31_10016_1, F_serratus_M_contig31_10015_1, F_serratus_M_contig408_12617_1, F_serratus_M_contig55_15716_1, F_serratus_M_contig802_19426_1, F_serratus_M_contig121_1652_1, F_serratus_M_contig1583_3889_1, F_serratus_M_contig40_12451_1, F_serratus_M_contig1096_875_1, F_serratus_M_contig1252_1904_1, F_serratus_M_contig453_13758_1, F_serratus_M_contig569_16031_1, F_serratus_M_contig2010_6058_1, F_serratus_M_contig2010_6057_1, F_serratus_M_contig27_8677_1, F_serratus_M_contig137_2726_1, F_serratus_M_contig12_1544_1, F_serratus_M_contig2415_7685_1, F_serratus_M_contig848_19859_1, F_serratus_M_contig4766_14293_1, F_serratus_M_contig2821_9095_1, F_serratus_M_contig326_10472_1, F_serratus_M_contig6186_16981_1, F_serratus_M_contig1837_5165_1, F_serratus_M_contig1701_4538_1, F_serratus_M_contig4594_13886_1, F_serratus_M_contig4077_12607_1, F_serratus_M_contig3246_10441_1, F_serratus_M_contig2328_7320_1, F_serratus_M_contig2391_7588_1, F_serratus_M_contig2391_7589_1, F_serratus_M_contig449_13634_1, F_serratus_M_contig524_15284_1